Purine catabolism in Bifidobacterium kashiwanohense DSM 21854
Subsystem of AGORA2 Bifidobacterium kashiwanohense DSM 21854, a genome-scale metabolic model of Bifidobacterium kashiwanohense DSM 21854, version 2.01. It holds 8 reactions and 8 genes.

1. 5aizc decarboxylase, EC 4.1.1.21
   5-amino-1-(5-phospho-D-ribosyl)imidazole-4-carboxylate + H+ -> 5-amino-1-(5-phospho-D-ribosyl)imidazole + CO2  (cytosol)
   Genes: (g.239945.CDS.932 and g.239945.CDS.495) or g.239945.CDS.495 or g.239945.CDS.932

2. adenosine hydrolase, EC 3.2.2.8
   Adenosine + H2O -> Adenine + D-ribose  (cytosol)
   Genes: g.239945.CDS.285 or g.239945.CDS.1465 or g.239945.CDS.824

3. Purine-Nucleoside Phosphorylase (Deoxyadenosine), EC 2.4.2.1
   2-deoxyadenosine + phosphate <-> 2-Deoxy-D-ribose 1-phosphate + Adenine  (cytosol)
   Genes: g.239945.CDS.696

4. Purine-Nucleoside Phosphorylase (Deoxyguanosine), EC 2.4.2.1, 2.4.2.4
   Deoxyguanosine + phosphate <-> 2-Deoxy-D-ribose 1-phosphate + Guanine  (cytosol)
   Genes: g.239945.CDS.696

5. Purine-Nucleoside Phosphorylase (Deoxyinosine), EC 2.4.2.1, 2.4.2.4
   Deoxyinosine + phosphate <-> 2-Deoxy-D-ribose 1-phosphate + Hypoxanthine  (cytosol)
   Genes: g.239945.CDS.696

6. Purine-Nucleoside Phosphorylase (Inosine), EC 2.4.2.1, 2.4.2.15
   Inosine + phosphate <-> Hypoxanthine + alpha-D-Ribose 1-phosphate  (cytosol)
   Genes: g.239945.CDS.696

7. Purine-Nucleoside Phosphorylase (Guanosine), EC 2.4.2.1, 2.4.2.15
   Guanosine + phosphate <-> Guanine + alpha-D-Ribose 1-phosphate  (cytosol)
   Genes: g.239945.CDS.696

8. xanthine phosphoribosyltransferase, EC 2.4.2.22, 2.4.2.8
   5-Phospho-alpha-D-ribose 1-diphosphate + Xanthine -> Diphosphate + Xanthosine 5-phosphate  (cytosol)
   Genes: g.239945.CDS.590 or g.239945.CDS.1222

Genes: g.239945.CDS.932, g.239945.CDS.495, g.239945.CDS.285, g.239945.CDS.1465, g.239945.CDS.824, g.239945.CDS.696, g.239945.CDS.590, g.239945.CDS.1222